Phospholipid metabolism in Parapedobacter koreensis

Class: Lipid metabolism. Proteins placed by automatic annotation (unreviewed entries).

Member: acyl phosphate:glycerol-3-phosphate acyltransferase (EC 2.3.1.275). Genes: plsY (SAMN05421740_10273, A0A1H7I1Q5)
  an acyl phosphate + sn-glycerol 3-phosphate = a 1-acyl-sn-glycero-3-phosphate + phosphate [RHEA:34075]
Member: phosphate acyltransferase (EC 2.3.1.274). Genes: plsX (SAMN05421740_109164, A0A1H7SSL2)
  a fatty acyl-[ACP] + phosphate = an acyl phosphate + holo-[ACP] [RHEA:42292]
